Organism: Mucilaginibacter ginsenosidivorax. Proteins placed by automatic annotation (unreviewed entries).

Sub-pathway: dUMP from dCTP (dUTP route)
Step 2 of 2: dUTP diphosphatase (EC 3.6.1.23). Genes: dut (FSB76_18515, A0A5B8W293)
  dUTP + H2O = dUMP + diphosphate + H(+) [RHEA:10248]

Pathway: dUMP biosynthesis (pyrimidine metabolism) in Mucilaginibacter ginsenosidivorax.
